Organism: Triticum dicoccoides
Source: MapMan bin assignment (PLAZA 5.0) (part 1 of 2)

Ribosome biogenesis (627):
LOC119267214, LOC119267262, LOC119267496, LOC119267658, LOC119267986, LOC119268300, LOC119268689, LOC119269335, LOC119269494, LOC119269537, LOC119269605, LOC119269663, LOC119269918, LOC119270770, LOC119271985, LOC119275111, LOC119275531, LOC119275595, LOC119276567, LOC119276606, LOC119276957, LOC119277327, LOC119277422, LOC119277556, LOC119277679,
LOC119277929, LOC119284523, LOC119285686, LOC119285920, LOC119286235, LOC119286374, LOC119286405, LOC119286704, LOC119286938, LOC119286973, LOC119287178, LOC119287313, LOC119287527, LOC119287621, LOC119288272, LOC119288274, LOC119290749, LOC119291665, LOC119291804, LOC119291806, LOC119291977, LOC119293455, LOC119294507, LOC119294740, LOC119294769,
LOC119294986, LOC119295402, LOC119296067, LOC119296134, LOC119296247, LOC119298904, LOC119299854, LOC119300399, LOC119300635, LOC119300716, LOC119300751, LOC119301007, LOC119301161, LOC119301570, LOC119301735, LOC119301817, LOC119303182, LOC119303433, LOC119303538, LOC119303763, LOC119303954, LOC119306647, LOC119306814, LOC119307050, LOC119307743,
LOC119307896, LOC119308121, LOC119308693, LOC119309436, LOC119309769, LOC119310044, LOC119310617, LOC119310796, LOC119310991, LOC119311050, LOC119311663, LOC119311682, LOC119312086, LOC119312195, LOC119312459, LOC119312637, LOC119312712, LOC119314451, LOC119314633, LOC119314739, LOC119315412, LOC119316816, LOC119317095, LOC119317132, LOC119317739,
LOC119318196, LOC119319217, LOC119319635, LOC119320390, LOC119320440, LOC119322156, LOC119322631, LOC119322647, LOC119322688, LOC119323155, LOC119323228, LOC119323271, LOC119323936, LOC119323938, LOC119324288, LOC119324292, LOC119324456, LOC119324509, LOC119324710, LOC119326170, LOC119326288, LOC119326702, LOC119327678, LOC119327825, LOC119327910,
LOC119328526, LOC119328946, LOC119329133, LOC119329299, LOC119329316, LOC119329349, LOC119329365, LOC119329549, LOC119329558, LOC119329572, LOC119329599, LOC119329975, LOC119330608, LOC119330747, LOC119332300, LOC119335276, LOC119335377, LOC119335570, LOC119336416, LOC119336688, LOC119336859, LOC119337070, LOC119337288, LOC119337431, LOC119337545,
LOC119338082, LOC119338293, LOC119338526, LOC119339482, LOC119339501, LOC119340147, LOC119340251, LOC119340926, LOC119341112, LOC119341217, LOC119341824, LOC119342089, LOC119348893, LOC119349028, LOC119349414, LOC119349451, LOC119353005, LOC119353175, LOC119353208, LOC119353349, LOC119353443, LOC119353448, LOC119353626, LOC119353629, LOC119353758,
LOC119353792, LOC119353817, LOC119353945, LOC119354373, LOC119354707, LOC119354816, LOC119354916, LOC119354933, LOC119355104, LOC119355106, LOC119355413, LOC119355465, LOC119356163, LOC119356225, LOC119356350, LOC119356418, LOC119356714, LOC119362066, LOC119362289, LOC119362331, LOC119362458, LOC119362517, LOC119362533, LOC119362589, LOC119362591,
LOC119362794, LOC119362858, LOC119362937, LOC119362977, LOC119363004, LOC119363078, LOC119363239, LOC119363456, LOC119363910, LOC119363919, LOC119364032, LOC119364053, LOC119364070, LOC119364231, LOC119364496, LOC119364537, LOC119364593, LOC119364596, LOC119365319, LOC119365393, LOC119365456, LOC119365594, LOC119365947, LOC119366426, LOC119367255,
LOC119367565, LOC119367919, LOC119368511, LOC119368892, NUFIP, RID2, TRIDC1AG009290, TRIDC1AG014450, TRIDC1AG015550, TRIDC1AG021710, TRIDC1AG022580, TRIDC1AG024160, TRIDC1AG025140, TRIDC1AG029150, TRIDC1AG033780, TRIDC1AG034000, TRIDC1AG034190, TRIDC1AG041240, TRIDC1AG042740, TRIDC1AG043390, TRIDC1AG045670, TRIDC1AG048440, TRIDC1AG048620, TRIDC1AG055510, TRIDC1AG055600,
TRIDC1AG056330, TRIDC1AG056810, TRIDC1AG058540, TRIDC1AG058820, TRIDC1AG059330, TRIDC1AG065070, TRIDC1BG006790, TRIDC1BG010360-1502, TRIDC1BG010360-91956, TRIDC1BG011490, TRIDC1BG012990, TRIDC1BG017100, TRIDC1BG018280, TRIDC1BG019250, TRIDC1BG019620, TRIDC1BG022460, TRIDC1BG025880, TRIDC1BG027270, TRIDC1BG029370, TRIDC1BG030170, TRIDC1BG030500, TRIDC1BG034610, TRIDC1BG036320, TRIDC1BG039490, TRIDC1BG044880,
TRIDC1BG046930, TRIDC1BG048570, TRIDC1BG052730, TRIDC1BG053260, TRIDC1BG055080, TRIDC1BG055330, TRIDC1BG060970, TRIDC1BG061190, TRIDC1BG063850, TRIDC1BG065270, TRIDC1BG067710, TRIDC1BG068070, TRIDC1BG074310, TRIDC2AG001480, TRIDC2AG003220, TRIDC2AG007270, TRIDC2AG008590, TRIDC2AG013000, TRIDC2AG013110, TRIDC2AG013250, TRIDC2AG013930, TRIDC2AG014380, TRIDC2AG014890, TRIDC2AG017210, TRIDC2AG018640,
TRIDC2AG019100, TRIDC2AG019110, TRIDC2AG019280, TRIDC2AG019440, TRIDC2AG019750, TRIDC2AG021810, TRIDC2AG022480, TRIDC2AG022730, TRIDC2AG022840, TRIDC2AG027860, TRIDC2AG028250, TRIDC2AG031290, TRIDC2AG034880, TRIDC2AG035570, TRIDC2AG036770, TRIDC2AG039930, TRIDC2AG042480, TRIDC2AG042750, TRIDC2AG043900, TRIDC2AG047450, TRIDC2AG051280, TRIDC2AG055310, TRIDC2AG059360, TRIDC2AG061040, TRIDC2AG062310,
TRIDC2AG063940, TRIDC2AG064950, TRIDC2AG065290, TRIDC2AG070470, TRIDC2AG078380, TRIDC2BG008450, TRIDC2BG011270, TRIDC2BG013840, TRIDC2BG015990, TRIDC2BG016120, TRIDC2BG016500, TRIDC2BG016790, TRIDC2BG020780, TRIDC2BG022320, TRIDC2BG022860, TRIDC2BG022880, TRIDC2BG023100, TRIDC2BG023770, TRIDC2BG025750, TRIDC2BG026230, TRIDC2BG026650, TRIDC2BG033860, TRIDC2BG034020, TRIDC2BG036900, TRIDC2BG037670,
TRIDC2BG044540, TRIDC2BG045590, TRIDC2BG045830, TRIDC2BG046580, TRIDC2BG054940, TRIDC2BG058060, TRIDC2BG062630, TRIDC2BG064680, TRIDC2BG067600, TRIDC2BG068140, TRIDC2BG069370, TRIDC2BG076180, TRIDC2BG077320, TRIDC2BG084850, TRIDC2BG089860, TRIDC3AG001870, TRIDC3AG010340, TRIDC3AG017180, TRIDC3AG021880, TRIDC3AG021970, TRIDC3AG037140, TRIDC3AG037730, TRIDC3AG039410, TRIDC3AG040010, TRIDC3AG042990,
TRIDC3AG045570, TRIDC3AG048040, TRIDC3AG048680, TRIDC3AG049700, TRIDC3AG050820, TRIDC3AG051230, TRIDC3AG054470, TRIDC3AG067470, TRIDC3AG072090, TRIDC3AG075170, TRIDC3BG001260, TRIDC3BG001280, TRIDC3BG004260, TRIDC3BG007030, TRIDC3BG021910, TRIDC3BG022470, TRIDC3BG026040, TRIDC3BG029900, TRIDC3BG040800, TRIDC3BG044470, TRIDC3BG045150, TRIDC3BG048950, TRIDC3BG051620, TRIDC3BG054260, TRIDC3BG055990,
TRIDC3BG056010, TRIDC3BG057790, TRIDC3BG060750, TRIDC3BG065460, TRIDC3BG068960, TRIDC3BG083230, TRIDC3BG086460, TRIDC4AG001040, TRIDC4AG005060, TRIDC4AG010230, TRIDC4AG011730, TRIDC4AG015770, TRIDC4AG018490, TRIDC4AG020120, TRIDC4AG021600, TRIDC4AG024190, TRIDC4AG026810, TRIDC4AG029210, TRIDC4AG030260, TRIDC4AG030330, TRIDC4AG032690, TRIDC4AG039140, TRIDC4AG046750, TRIDC4AG054440, TRIDC4AG056130,
TRIDC4AG061160, TRIDC4AG061660, TRIDC4AG063090, TRIDC4AG063900, TRIDC4AG069960, TRIDC4BG000340, TRIDC4BG001200, TRIDC4BG003130, TRIDC4BG010920, TRIDC4BG012780, TRIDC4BG016840, TRIDC4BG020210, TRIDC4BG020240, TRIDC4BG024620, TRIDC4BG026150, TRIDC4BG027960, TRIDC4BG030210, TRIDC4BG030350, TRIDC4BG033080, TRIDC4BG040350, TRIDC4BG046170, TRIDC4BG046640, TRIDC4BG048640, TRIDC4BG050050, TRIDC4BG050910,
TRIDC4BG052190, TRIDC4BG057920, TRIDC4BG057980, TRIDC5AG002810, TRIDC5AG004300, TRIDC5AG004730, TRIDC5AG004740, TRIDC5AG006570, TRIDC5AG012740, TRIDC5AG015890, TRIDC5AG016290, TRIDC5AG020730, TRIDC5AG023420, TRIDC5AG024040, TRIDC5AG025940, TRIDC5AG027970, TRIDC5AG030630, TRIDC5AG033680, TRIDC5AG034730, TRIDC5AG040130, TRIDC5AG041950, TRIDC5AG041970, TRIDC5AG042500, TRIDC5AG042720, TRIDC5AG043140,
TRIDC5AG043200, TRIDC5AG046200, TRIDC5AG047380, TRIDC5AG052800, TRIDC5AG053290, TRIDC5AG054240, TRIDC5AG054440, TRIDC5AG054550, TRIDC5AG060430, TRIDC5AG060480, TRIDC5AG062500, TRIDC5AG063010, TRIDC5AG063640, TRIDC5AG064340, TRIDC5AG064900, TRIDC5AG065880, TRIDC5AG067710, TRIDC5AG072570, TRIDC5AG073210, TRIDC5BG004280, TRIDC5BG004510, TRIDC5BG005100, TRIDC5BG006600, TRIDC5BG007670, TRIDC5BG017900,
TRIDC5BG018380, TRIDC5BG021550, TRIDC5BG024360, TRIDC5BG024570, TRIDC5BG025240, TRIDC5BG026710, TRIDC5BG027080, TRIDC5BG029280, TRIDC5BG045900, TRIDC5BG045930, TRIDC5BG047140, TRIDC5BG047560, TRIDC5BG051100, TRIDC5BG056970, TRIDC5BG058410, TRIDC5BG058440, TRIDC5BG061310, TRIDC5BG063290, TRIDC5BG064400, TRIDC5BG064420, TRIDC5BG064450, TRIDC5BG066920, TRIDC5BG067600, TRIDC5BG068210, TRIDC5BG068890,
TRIDC5BG070710, TRIDC5BG072980, TRIDC5BG073690, TRIDC5BG076070, TRIDC5BG082010, TRIDC6AG002090, TRIDC6AG004520, TRIDC6AG011500, TRIDC6AG015440, TRIDC6AG020460, TRIDC6AG023580, TRIDC6AG025930, TRIDC6AG027640, TRIDC6AG031340, TRIDC6AG031350, TRIDC6AG032670, TRIDC6AG034300, TRIDC6AG035160, TRIDC6AG043810, TRIDC6AG050400, TRIDC6AG053970, TRIDC6AG057230, TRIDC6AG057260, TRIDC6AG058840, TRIDC6AG061680,
TRIDC6BG002170, TRIDC6BG013590, TRIDC6BG021220, TRIDC6BG025470, TRIDC6BG027720, TRIDC6BG030900, TRIDC6BG035840, TRIDC6BG037750, TRIDC6BG040770, TRIDC6BG040960, TRIDC6BG041820, TRIDC6BG044630, TRIDC6BG050410, TRIDC6BG051910, TRIDC6BG062830, TRIDC6BG063270, TRIDC6BG066740, TRIDC6BG066780, TRIDC6BG068890, TRIDC7AG001840, TRIDC7AG004620, TRIDC7AG008850, TRIDC7AG013880, TRIDC7AG015690, TRIDC7AG017760,
TRIDC7AG019140, TRIDC7AG019730, TRIDC7AG033070, TRIDC7AG033990, TRIDC7AG034160, TRIDC7AG034790, TRIDC7AG036680, TRIDC7AG042020, TRIDC7AG043180, TRIDC7AG044220, TRIDC7AG044230, TRIDC7AG044310, TRIDC7AG046680, TRIDC7AG047480, TRIDC7AG047500, TRIDC7AG058350, TRIDC7AG058530, TRIDC7AG062060, TRIDC7AG063070, TRIDC7AG063100, TRIDC7AG065460, TRIDC7AG068820, TRIDC7AG073720, TRIDC7BG007060, TRIDC7BG008740,
TRIDC7BG013800, TRIDC7BG025320, TRIDC7BG025400, TRIDC7BG026250, TRIDC7BG027890, TRIDC7BG034470, TRIDC7BG034610, TRIDC7BG035520, TRIDC7BG035530, TRIDC7BG035580, TRIDC7BG035670, TRIDC7BG035680, TRIDC7BG039260, TRIDC7BG040110, TRIDC7BG041000, TRIDC7BG042420, TRIDC7BG043650, TRIDC7BG050990, TRIDC7BG056720, TRIDC7BG056750, TRIDC7BG058790, TRIDC7BG060170, TRIDC7BG060790, TRIDC7BG063140, TRIDC7BG064430,
TRIDC7BG066620, TRIDC7BG067260

Aminoacyl-tRNA synthetase activities (147):
- LOC119266922 (threonine--tRNA ligase, mitochondrial 1-like)
- LOC119267071 (aspartate--tRNA ligase, chloroplastic/mitochondrial-like)
- LOC119267438 (arginine--tRNA ligase, cytoplasmic-like)
- LOC119267755 (leucine--tRNA ligase, cytoplasmic-like)
- LOC119267969 (glutamate--tRNA ligase, cytoplasmic-like)
- LOC119269417 (methionine--tRNA ligase, cytoplasmic-like)
- LOC119274383 (alpha-1,3-arabinosyltransferase XAT3-like)
- LOC119274706 (threonine--tRNA ligase, mitochondrial 1-like)
- LOC119275904 (leucine--tRNA ligase, cytoplasmic-like)
- LOC119277416 (methionine--tRNA ligase, cytoplasmic-like)
- LOC119278075 (proline--tRNA ligase, cytoplasmic-like)
- LOC119284770 (serine--tRNA ligase-like)
- LOC119284934 (probable methionine--tRNA ligase)
- LOC119288426 (glycine--tRNA ligase, chloroplastic/mitochondrial 2-like)
- LOC119289754 (glutamate--tRNA ligase, cytoplasmic-like)
- LOC119291259 (methionine--tRNA ligase, chloroplastic/mitochondrial-like)
- LOC119291356 (serine--tRNA ligase-like)
- LOC119291736 (cysteine--tRNA ligase CPS1, chloroplastic/mitochondrial-like)
- LOC119292373 (alanine--tRNA ligase-like)
- LOC119294719 (lysine--tRNA ligase-like)
- LOC119295708 (alanine--tRNA ligase-like)
- LOC119300591 (phenylalanine--tRNA ligase beta subunit, cytoplasmic-like)
- LOC119300861 (serine--tRNA ligase, chloroplastic/mitochondrial-like)
- LOC119302872 (cysteine--tRNA ligase CPS1 homolog, chloroplastic/mitochondrial)
- LOC119302995 (histidine--tRNA ligase, chloroplastic/mitochondrial-like)
- LOC119305988 (aspartate--tRNA ligase 2, cytoplasmic-like)
- LOC119307308 (leucine--tRNA ligase, cytoplasmic-like)
- LOC119307875 (tryptophan--tRNA ligase, cytoplasmic-like)
- LOC119307901 (phenylalanine--tRNA ligase, chloroplastic/mitochondrial-like)
- LOC119311565 (cysteine--tRNA ligase CPS1 homolog, chloroplastic/mitochondrial-like)
- LOC119311658 (glutamyl-tRNA(Gln) amidotransferase subunit C, chloroplastic/mitochondrial-like)
- LOC119314795 (tyrosine--tRNA ligase 1, cytoplasmic-like)
- LOC119318118 (isoleucine--tRNA ligase, chloroplastic/mitochondrial-like)
- LOC119320220 (tyrosine--tRNA ligase 1, cytoplasmic-like)
- LOC119322801 (isoleucine--tRNA ligase, chloroplastic/mitochondrial-like)
- LOC119323462 (serine--tRNA ligase, cytoplasmic-like)
- LOC119325493 (asparagine--tRNA ligase, cytoplasmic 1-like)
- LOC119326158 (histidine--tRNA ligase, cytoplasmic-like)
- LOC119327592 (arginine--tRNA ligase, cytoplasmic-like)
- LOC119328690 (alanine--tRNA ligase, chloroplastic/mitochondrial-like)
- LOC119329868 (glycine--tRNA ligase, chloroplastic/mitochondrial 2-like)
- LOC119330230 (glycine--tRNA ligase, mitochondrial 1-like)
- LOC119331093 (probable methionine--tRNA ligase)
- LOC119336523 (alanine--tRNA ligase, chloroplastic/mitochondrial-like)
- LOC119337007 (valine--tRNA ligase, mitochondrial 1-like)
- LOC119337240 (tyrosine--tRNA ligase 1, cytoplasmic-like)
- LOC119339811 (leucine--tRNA ligase, cytoplasmic-like)
- LOC119340522 (tryptophan--tRNA ligase, cytoplasmic-like)
- LOC119349324 (glutamate--tRNA ligase, cytoplasmic-like)
- LOC119353636 (leucine--tRNA ligase, cytoplasmic-like)
- LOC119354539 (proline--tRNA ligase, chloroplastic/mitochondrial-like)
- LOC119355016 (glycine--tRNA ligase, mitochondrial 1-like)
- LOC119356877 (glutamyl-tRNA(Gln) amidotransferase subunit A, chloroplastic/mitochondrial-like)
- LOC119357884 (asparagine--tRNA ligase, chloroplastic/mitochondrial-like)
- LOC119358427 (asparagine--tRNA ligase, cytoplasmic 1-like)
- LOC119362812 (leucine--tRNA ligase, cytoplasmic-like)
- LOC119363735 (proline--tRNA ligase, chloroplastic/mitochondrial-like)
- LOC119363892 (glutamyl-tRNA(Gln) amidotransferase subunit B, chloroplastic/mitochondrial)
- LOC119364144 (glycine--tRNA ligase, mitochondrial 1-like)
- LOC119365074 (valine--tRNA ligase, mitochondrial 1-like)
- LOC119366033 (aspartate--tRNA ligase 1, cytoplasmic-like)
- LOC119366125 (glutamyl-tRNA(Gln) amidotransferase subunit A, chloroplastic/mitochondrial)
- LOC119366380 (arginine--tRNA ligase, cytoplasmic-like)
- LOC119366917 (asparagine--tRNA ligase, cytoplasmic 1-like)
- LOC119367930 (histidine--tRNA ligase, cytoplasmic-like)
- TRIDC1AG023020
- TRIDC1AG029680
- TRIDC1AG035430
- TRIDC1AG048320
- TRIDC1AG050760
- TRIDC1AG059150
- TRIDC1BG026460
- TRIDC1BG034100
- TRIDC1BG035210
- TRIDC1BG040910
- TRIDC1BG055340
- TRIDC1BG057540
- TRIDC2AG034060
- TRIDC2AG074290
- TRIDC2BG037250
- TRIDC2BG039020
- TRIDC2BG080960
- TRIDC3AG000800
- TRIDC3AG005990
- TRIDC3AG006020
- TRIDC3AG015020
- TRIDC3AG059520
- TRIDC3BG008130
- TRIDC3BG008140
- TRIDC3BG008170
- TRIDC3BG014580
- TRIDC3BG019630
- TRIDC3BG026550
- TRIDC3BG029630
- TRIDC3BG036300
- TRIDC3BG042210
- TRIDC3BG046170
- TRIDC4AG007110
- TRIDC4AG040610
- TRIDC4AG043230
- TRIDC4AG045120
- TRIDC4AG055920
- TRIDC4BG003490
- TRIDC4BG005670
- TRIDC4BG022020
- TRIDC4BG042900
- TRIDC5AG010540
- TRIDC5AG015240
- TRIDC5AG026490
- TRIDC5AG033980
- TRIDC5AG041010
- TRIDC5AG048380
- TRIDC5AG054180
- TRIDC5AG063480
- TRIDC5BG008890
- TRIDC5BG012320
- TRIDC5BG017480
- TRIDC5BG024350
- TRIDC5BG027690
- TRIDC5BG035860
- TRIDC5BG058350
- TRIDC5BG067990
- TRIDC6AG008610
- TRIDC6AG013330
- TRIDC6AG025260
- TRIDC6AG035090
- TRIDC6AG043120
- TRIDC6AG048280
- TRIDC6AG049920
- TRIDC6BG012940

MapMan bin: Protein biosynthesis
Identifier: 17
Child terms with annotated genes: Protein biosynthesis > ribosome biogenesis (627); Protein biosynthesis > aminoacyl-tRNA synthetase activities (147); Protein biosynthesis > mRNA quality control (74); Protein biosynthesis > translation initiation (123); Protein biosynthesis > translation elongation (57); Protein biosynthesis > translation termination (4); Protein biosynthesis > organelle machinery (404)
